MapMan bin: Protein modification > glycosylation > N-linked glycosylation > paucimannosidic N-glycan formation
Species: Zostera marina
Database: MapMan bin assignment (PLAZA 5.0)
Identifier: 18.1.1.7
Parent bin: Protein modification > glycosylation > N-linked glycosylation
Child terms with annotated genes: Protein modification > glycosylation > N-linked glycosylation > paucimannosidic N-glycan formation > beta-N-acetylhexosaminidase (HEXO) (3)

Protein modification > glycosylation > N-linked glycosylation > paucimannosidic N-glycan formation > beta-N-acetylhexosaminidase (HEXO) (3):
- Zosma01g16720
- Zosma03g05630
- Zosma04g01920
